# Caprolactam degradation - Vibrio alginolyticus
KEGG pathway vag00930
Organism: Vibrio alginolyticus (Prokaryotes > Bacteria > other Gammaproteobacteria > Vibrio)
Derived from the reference map by orthology, which does not show that the pathway is active here.
Class: Metabolism > Xenobiotics biodegradation and metabolism

## Reactions
- 5-Carboxy-2-pentenoyl-CoA => (3S)-3-Hydroxyadipyl-CoA. 5-Carboxy-2-pentenoyl-CoA + H2O <=> (3S)-3-Hydroxyadipyl-CoA (R06942, EC 4.2.1.17). Catalysed by 3-hydroxyacyl-CoA dehydrogenase / enoyl-CoA hydratase / 3-hydroxybutyryl-CoA epimerase: N646_1310; 3-hydroxyacyl-CoA dehydrogenase / enoyl-CoA hydratase / 3-hydroxybutyryl-CoA epimerase / enoyl-CoA isomerase: N646_2210.
- (3S)-3-Hydroxyadipyl-CoA => 3-Oxoadipyl-CoA. (3S)-3-Hydroxyadipyl-CoA + NAD+ <=> 3-Oxoadipyl-CoA + NADH + H+ (R06941, EC 1.1.1.35). Catalysed by 3-hydroxyacyl-CoA dehydrogenase / enoyl-CoA hydratase / 3-hydroxybutyryl-CoA epimerase: N646_1310; 3-hydroxyacyl-CoA dehydrogenase / enoyl-CoA hydratase / 3-hydroxybutyryl-CoA epimerase / enoyl-CoA isomerase: N646_2210.
